Organism: Homo sapiens

Components:
1. LMLN (Leishmanolysin-like peptidase, UniProt Q96KR4)
2. IL17RB (Interleukin-17 receptor B, UniProt Q9NRM6)

hu.MAP: huMAP3_06873.1
Evidence: machine learning method evidence used in automatic assertion (ECO:0008004)

Complex: Predicted complex IL17RB-LMLN
Complex Portal accession: CPX-22919